Organism: Cenchrus purpureus
Source: MapMan bin assignment (PLAZA 5.0)

Genes assigned to this bin (5):
GWHGAORA001228, GWHGAORA064128, GWHGAORA052811, GWHGAORA001155, GWHGAORA028310

MapMan bin: Coenzyme metabolism > biotin biosynthesis > 7-keto-8-aminopelargonic acid (KAPA) synthase
Identifier: 7.6.1
Parent bin: Coenzyme metabolism > biotin biosynthesis
